Nucleotide Salvage Pathway in Antarctobacter heliothermus DSM 11445
Subsystem of EMBL GEMs Antarctobacter heliothermus DSM 11445, a genome-scale metabolic model of Antarctobacter heliothermus DSM 11445. It holds 99 reactions and 57 genes.
The model file names no subsystems; reactions are grouped by the subsystem or pathway that their identifiers have in BiGG, VMH, KEGG or MetaCyc, so a group may be only a fragment of its pathway.

reaction | equation | compartment | EC | gene rule | PMID
2',3'-cyclic-nucleotide phosphodiesterase (UMP) (periplasm) | 2',3'-Cyclic UMP + H2O -> 3'-UMP + H+ | periplasm | 3.1.4.16 | WP_089279435.1 | -
3'-nucleotidase (UMP) (periplasm) | 3'-UMP + H2O -> Phosphate + Uridine | periplasm | 3.1.3.6 | WP_089279435.1 | -
2',3'-cyclic-nucleotide phosphodiesterase (CMP) (periplasm) | 2',3'-Cyclic CMP + H2O -> 3'-cmp + H+ | periplasm | 3.1.4.16 | WP_089279435.1 | -
3'-nucleotidase (CMP) (periplasm) | 3'-cmp + H2O -> Cytidine + Phosphate | periplasm | 3.1.3.6 | WP_089279435.1 | -
2',3'-cyclic-nucleotide phosphodiesterase (AMP) (periplasm) | 2',3'-Cyclic AMP + H2O -> 3'-AMP + H+ | periplasm | 3.1.4.16 | WP_089279435.1 | -
3'-nucleotidase (AMP) (periplasm) | 3'-AMP + H2O -> Adenosine + Phosphate | periplasm | 3.1.3.6 | WP_089279435.1 | -
2',3'-cyclic-nucleotide phosphodiesterase (GMP) (periplasm) | 2',3'-Cyclic GMP + H2O -> 3'-GMP + H+ | periplasm | 3.1.4.16 | WP_089279435.1 | -
3'-nucleotidase (GMP) (periplasm) | 3'-GMP + H2O -> Guanosine + Phosphate | periplasm | 3.1.3.6 | WP_089279435.1 | -
Adenylate kinase | AMP + ATP <-> 2 ADP | cytosol | 2.7.4.3 | WP_089279350.1 or WP_089279503.1 | -
Adentylate kinase (GTP) | AMP + GTP <-> ADP + GDP | cytosol | 2.7.4.4 | WP_089279350.1 or WP_089279503.1 | -
Adenylate cyclase | ATP -> CAMP + Diphosphate | cytosol | 4.6.1.1 | WP_089278271.1 | -
3',5'-cyclic-nucleotide phosphodiesterase | CAMP + H2O -> AMP + H+ | cytosol | 3.1.4.53 | WP_089277598.1 or WP_089280056.1 | -
AMP nucleosidase | AMP + H2O -> Adenine + Alpha-D-Ribose 5-phosphate | cytosol | 3.2.2.4 | WP_089278915.1 | -
Adenine deaminase | Adenine + H+ + H2O -> Hypoxanthine + Ammonium | cytosol | 3.5.4.2 | WP_089279178.1 or WP_089280263.1 | -
Hypoxanthine dehydrogenase | H2O + Hypoxanthine + NAD+ -> H+ + NADH + Xanthine | cytosol | 1.17.1.4 | WP_089277617.1 or WP_089277684.1 or (WP_089276542.1 and WP_089276543.1) | -
Purine-nucleoside phosphorylase (Xanthosine) | Phosphate + Xanthosine <-> Alpha-D-Ribose 1-phosphate + Xanthine | cytosol | 2.4.2.1 | WP_089278883.1 | -
Purine-nucleoside phosphorylase (Adenosine) | Adenosine + Phosphate <-> Adenine + Alpha-D-Ribose 1-phosphate | cytosol | 2.4.2.1 | WP_089278883.1 | -
Adenine phosphoribosyltransferase | Adenine + 5-Phospho-alpha-D-ribose 1-diphosphate -> AMP + Diphosphate | cytosol | 2.4.2.8 | WP_089276834.1 | -
Purine-nucleoside phosphorylase (Deoxyadenosine) | Deoxyadenosine + Phosphate <-> 2-Deoxy-D-ribose 1-phosphate + Adenine | cytosol | 2.4.2.1 | WP_089278883.1 | -
Deoxyuridine phosphorylase | Deoxyuridine + Phosphate <-> 2-Deoxy-D-ribose 1-phosphate + Uracil | cytosol | 2.4.2.4 | WP_089278883.1 or WP_089279430.1 | -
Purine-nucleoside phosphorylase (Deoxyguanosine) | Deoxyguanosine + Phosphate <-> 2-Deoxy-D-ribose 1-phosphate + Guanine | cytosol | 2.4.2.4 | WP_089278883.1 | -
Purine-nucleoside phosphorylase (Deoxyinosine) | Deoxyinosine + Phosphate <-> 2-Deoxy-D-ribose 1-phosphate + Hypoxanthine | cytosol | 2.4.2.4 | WP_089278883.1 | -
Thymidine phosphorylase | Phosphate + Thymidine <-> 2-Deoxy-D-ribose 1-phosphate + Thymine | cytosol | 2.4.2.4 | WP_089279430.1 | -
Hypoxanthine phosphoribosyltransferase (Hypoxanthine) | Hypoxanthine + 5-Phospho-alpha-D-ribose 1-diphosphate -> IMP + Diphosphate | cytosol | 2.4.2.8 | WP_089275917.1 or WP_089278196.1 | -
Purine-nucleoside phosphorylase (Inosine) | Inosine + Phosphate <-> Hypoxanthine + Alpha-D-Ribose 1-phosphate | cytosol | 2.4.2.15 | WP_089278883.1 | -
Purine-nucleoside phosphorylase (Guanosine) | Guanosine + Phosphate <-> Guanine + Alpha-D-Ribose 1-phosphate | cytosol | 2.4.2.15 | WP_089278883.1 | -
Guanine deaminase | Guanine + H+ + H2O -> Ammonium + Xanthine | cytosol | 3.5.4.3 | WP_089276539.1 | -
Xanthine dehydrogenase | H2O + NAD+ + Xanthine -> H+ + NADH + Urate | cytosol | 1.17.1.4 | WP_089277617.1 or WP_089277684.1 or (WP_089276542.1 and WP_089276543.1) | -
Xanthine phosphoribosyltransferase | 5-Phospho-alpha-D-ribose 1-diphosphate + Xanthine -> Diphosphate + Xanthosine 5'-phosphate | cytosol | 2.4.2.8 | WP_089278196.1 | -
5'-nucleotidase (XMP) | H2O + Xanthosine 5'-phosphate -> Phosphate + Xanthosine | cytosol | 3.1.3.5 | WP_089279435.1 | -
Xanthosine hydrolase | H2O + Xanthosine -> D-Ribose + Xanthine | cytosol | 3.2.2.1 | WP_089275961.1 | -
Guanine phosphoribosyltransferase | Guanine + 5-Phospho-alpha-D-ribose 1-diphosphate -> GMP + Diphosphate | cytosol | 2.4.2.8 | WP_089275917.1 or WP_089276834.1 or WP_089278196.1 | -
Guanylate kinase (GMP:ATP) | ATP + GMP <-> ADP + GDP | cytosol | 2.7.4.8 | WP_089278166.1 | -
5'-nucleotidase (GMP) | GMP + H2O -> Guanosine + Phosphate | cytosol | 3.1.3.5 | WP_089279435.1 | -
Uracil phosphoribosyltransferase | 5-Phospho-alpha-D-ribose 1-diphosphate + Uracil -> Diphosphate + UMP | cytosol | 2.4.2.9 | WP_089279427.1 | -
5'-nucleotidase (UMP) | H2O + UMP -> Phosphate + Uridine | cytosol | 3.1.3.5 | WP_089276161.1 or WP_089279435.1 | -
UMP kinase | ATP + UMP <-> ADP + UDP | cytosol | 2.7.4.4 | WP_089276673.1 or WP_089277704.1 | -
ATP amine hydrolysis (spontaneous) | ATP + H+ + H2O -> ITP + Ammonium | cytosol | 3.5.4.18 | none (spontaneous) | -
Adentylate kinase (ITP) | AMP + ITP <-> ADP + IDP | cytosol | - | WP_089279350.1 or WP_089279503.1 | -
Nucleoside-triphosphatase (ITP) | H2O + ITP -> H+ + IDP + Phosphate | cytosol | 3.6.1.5 | WP_089275809.1 or WP_089279222.1 | -
Nucleoside triphosphate pyrophosphorylase (itp) | H2O + ITP -> H+ + IMP + Diphosphate | cytosol | 3.6.1.8 | WP_089276451.1 | -
Cytosine deaminase | Cytosine + H+ + H2O -> Ammonium + Uracil | cytosol | 3.5.4.1 | WP_089276564.1 or WP_089278515.1 | -
Cytidylate kinase (CMP) | ATP + CMP <-> ADP + CDP | cytosol | 2.7.4.25 | WP_089276673.1 | -
Nucleoside-diphosphate kinase (ATP:CDP) | ATP + CDP <-> ADP + CTP | cytosol | 2.7.4.6 | WP_089278632.1 or WP_089279503.1 | -
Nucleoside-triphosphatase (CTP) | CTP + H2O -> CDP + H+ + Phosphate | cytosol | 3.6.1.5 | WP_089275809.1 or WP_089279222.1 | -
Ribonucleoside-diphosphate reductase (CDP) | CDP + Reduced thioredoxin -> DCDP + H2O + Oxidized thioredoxin | cytosol | 1.17.4.1 | WP_089276255.1 or WP_089276409.1 or WP_089277295.1 or WP_089278190.1 | -
Cytidylate kinase (dCMP) | ATP + DCMP <-> ADP + DCDP | cytosol | 2.7.4.25 | WP_089276673.1 | -
Nucleoside-diphosphate kinase (ATP:dCDP) | ATP + DCDP <-> ADP + DCTP | cytosol | 2.7.4.6 | WP_089278632.1 or WP_089279503.1 | -
Nucleoside triphosphate pyrophosphorylase (dctp) | DCTP + H2O -> DCMP + H+ + Diphosphate | cytosol | 3.6.1.65 | WP_089276436.1 or WP_089278603.1 or WP_089278717.1 | -
5'-nucleotidase (dCMP) | DCMP + H2O -> Deoxycytidine + Phosphate | cytosol | 3.1.3.89 | WP_089279435.1 | -
Deoxycytidine deaminase | Deoxycytidine + H+ + H2O -> Deoxyuridine + Ammonium | cytosol | 3.5.4.5 | WP_089279431.1 | -
Deoxyuridine kinase (ATP:Deoxyuridine) | ATP + Deoxyuridine -> ADP + DUMP + H+ | cytosol | 2.7.1.21 | WP_089277288.1 | -
5'-nucleotidase (dUMP) | DUMP + H2O -> Deoxyuridine + Phosphate | cytosol | 3.1.3.89 | WP_089279435.1 | -
Thymidylate synthase | DUMP + 5,10-Methylenetetrahydrofolate -> 7,8-Dihydrofolate + DTMP | cytosol | 2.1.1.45 | WP_089276635.1 or WP_089277851.1 | -
DTMP kinase | ATP + DTMP <-> ADP + DTDP | cytosol | 2.7.4.9 | WP_089280382.1 | -
Nucleoside-diphosphate kinase (ATP:dTDP) | ATP + DTDP <-> ADP + DTTP | cytosol | 2.7.4.6 | WP_089278632.1 or WP_089279503.1 | -
Nucleoside triphosphate pyrophosphorylase (dttp) | DTTP + H2O -> DTMP + H+ + Diphosphate | cytosol | 3.6.1.19 | WP_089278603.1 | -
5'-nucleotidase (dTMP) | DTMP + H2O -> Phosphate + Thymidine | cytosol | 3.1.3.89 | WP_089279435.1 | -
Thymidine kinase (ATP:thymidine) | ATP + Thymidine -> ADP + DTMP + H+ | cytosol | 2.7.1.21 | WP_089277288.1 | -
Uridylate kinase (dUMP) | ATP + DUMP <-> ADP + DUDP | cytosol | 2.7.4.9 | WP_089276673.1 or WP_089277704.1 | -
Nucleoside-diphosphate kinase (ATP:dUDP) | ATP + DUDP <-> ADP + DUTP | cytosol | 2.7.4.6 | WP_089278632.1 or WP_089279503.1 | -
DUTP diphosphatase | DUTP + H2O -> DUMP + H+ + Diphosphate | cytosol | 3.6.1.23 | WP_089276684.1 | -
Nucleoside triphosphate pyrophosphorylase (ctp) | CTP + H2O -> CMP + H+ + Diphosphate | cytosol | 3.6.1.8 | WP_089276436.1 or WP_089278603.1 or WP_089278717.1 | -
Ribonucleoside triphosphate reductase  CTP | CTP + Reduced thioredoxin -> DCTP + H2O + Oxidized thioredoxin | cytosol | 1.17.4.2 | WP_089279277.1 | -
Diguanylate cyclase | 2 GTP -> 2 Diphosphate + Cyclic diguanosine monophosphate | cytosol | - | WP_089275906.1 or WP_089276437.1 or WP_089276711.1 or WP_089279623.1 or WP_089280312.1 or WP_089280316.1 | -
GTP diphosphohydrolase | GTP + 2 H2O -> GMP + 2 H+ + 2 Phosphate | cytosol | 3.6.1.5 | WP_089279650.1 | -
GTP amine hydrolysis (spontaneous) | GTP + H+ + H2O -> Ammonium + XTP | cytosol | - | none (spontaneous) | -
Nucleoside triphosphate pyrophosphorylase (xtp) | H2O + XTP -> H+ + Diphosphate + Xanthosine 5'-phosphate | cytosol | 3.6.1.66 | WP_089276451.1 | -
Linear diguanylate phosphodiesterase | H2O + 5-Phosphoguanylyl(3->5)guanosine -> 2 GMP + H+ | cytosol | - | - | -
Nucleoside-diphosphate kinase (ATP:GDP) | ATP + GDP <-> ADP + GTP | cytosol | 2.7.4.6 | WP_089278632.1 or WP_089279503.1 | -
Nucleoside-diphosphate kinase (ATP:UDP) | ATP + UDP <-> ADP + UTP | cytosol | 2.7.4.6 | WP_089278632.1 or WP_089279503.1 | -
Nucleoside triphosphate pyrophosphorylase (utp) | H2O + UTP -> H+ + Diphosphate + UMP | cytosol | 3.6.1.8 | WP_089278603.1 | -
Ribonucleoside triphosphate reductase  UTP | Reduced thioredoxin + UTP -> DUTP + H2O + Oxidized thioredoxin | cytosol | 1.17.4.2 | WP_089279277.1 | -
Ribonucleoside-triphosphate reductase (UTP) (flavodoxin) | UTP + Flavodoxin (reduced) - obsolete -> DUTP + H2O + Flavodoxin (oxidized) - obsolete | cytosol | - | - | -
Nicotinate-nucleotide adenylyltransferase | ATP + H+ + Nicotinate D-ribonucleotide <-> Deamino-NAD+ + Diphosphate | cytosol | 2.7.7.18 | WP_089278574.1 | -
5'-nucleotidase (CMP) | CMP + H2O -> Cytidine + Phosphate | cytosol | 3.1.3.91 | WP_089276161.1 or WP_089279435.1 | -
Cytidine deaminase | Cytidine + H+ + H2O -> Ammonium + Uridine | cytosol | 3.5.4.5 | WP_089279431.1 | -
5'-nucleotidase (AMP) | AMP + H2O -> Adenosine + Phosphate | cytosol | 3.1.3.5 | WP_089279435.1 | -
Adenosine deaminase | Adenosine + H+ + H2O -> Inosine + Ammonium | cytosol | 3.5.4.4 | WP_089279428.1 | -
Inosine hydrolase | H2O + Inosine -> Hypoxanthine + D-Ribose | cytosol | 3.2.2.8 | WP_089275961.1 | -
Adenosine kinase | Adenosine + ATP -> ADP + AMP + H+ | cytosol | 2.7.1.74 | WP_089279350.1 or WP_089279503.1 | -
Nucleoside-triphosphatase (GTP) | GTP + H2O -> GDP + H+ + Phosphate | cytosol | 3.6.5.6 | WP_089275809.1 or WP_089279222.1 | -
Nucleoside triphosphate pyrophosphorylase (gtp) | GTP + H2O -> GMP + H+ + Diphosphate | cytosol | 3.6.1.8 | WP_089276960.1 or WP_089278603.1 or WP_089278717.1 | -
Nucleoside triphosphate pyrophosphorylase (atp) | ATP + H2O -> AMP + H+ + Diphosphate | cytosol | 3.6.1.8 | WP_089278603.1 | -
Ribonucleoside-diphosphate reductase (ADP) | ADP + Reduced thioredoxin -> DADP + H2O + Oxidized thioredoxin | cytosol | 1.17.4.1 | WP_089276255.1 or WP_089276409.1 or WP_089277295.1 or WP_089278190.1 | -
Deoxyadenylate kinase | ATP + DAMP <-> ADP + DADP | cytosol | 2.7.4.3 | WP_089276433.1 or WP_089279350.1 or WP_089279503.1 | -
Nucleoside-diphosphate kinase (ATP:dADP) | ATP + DADP <-> ADP + DATP | cytosol | 2.7.4.6 | WP_089278632.1 or WP_089279503.1 | -
Nucleoside triphosphate pyrophosphorylase (datp) | DATP + H2O -> DAMP + H+ + Diphosphate | cytosol | 3.6.1.19 | WP_089278603.1 | -
5'-nucleotidase (dAMP) | DAMP + H2O -> Deoxyadenosine + Phosphate | cytosol | 3.1.3.89 | WP_089279435.1 | -
Deoxyadenosine deaminase | Deoxyadenosine + H+ + H2O -> Deoxyinosine + Ammonium | cytosol | 3.5.4.4 | WP_089279428.1 | -
Ribonucleoside-diphosphate reductase (GDP) | GDP + Reduced thioredoxin -> DGDP + H2O + Oxidized thioredoxin | cytosol | 1.17.4.1 | WP_089276255.1 or WP_089276409.1 or WP_089277295.1 or WP_089278190.1 | -
Deoxyguanylate kinase (dGMP:ATP) | ATP + DGMP <-> ADP + DGDP | cytosol | 2.7.4.8 | WP_089278166.1 | -
Nucleoside-diphosphate kinase (ATP:dGDP) | ATP + DGDP <-> ADP + DGTP | cytosol | 2.7.4.6 | WP_089278632.1 or WP_089279503.1 | -
Nucleoside triphosphate pyrophosphorylase (dgtp) | DGTP + H2O -> DGMP + H+ + Diphosphate | cytosol | 3.6.1.19 | WP_089276960.1 or WP_089278603.1 or WP_089278717.1 | -
5'-nucleotidase (dGMP) | DGMP + H2O -> Deoxyguanosine + Phosphate | cytosol | 3.1.3.89 | WP_089279435.1 | -
Nucleoside triphosphate tripolyhydrolase | DGTP + H2O -> Deoxyguanosine + Inorganic triphosphate | cytosol | 3.1.5.1 | WP_089277778.1 | -
Ribonucleoside-diphosphate reductase (UDP) | Reduced thioredoxin + UDP -> DUDP + H2O + Oxidized thioredoxin | cytosol | 1.17.4.1 | WP_089276255.1 or WP_089276409.1 or WP_089277295.1 or WP_089278190.1 | -
Ribonucleoside triphosphate reductase  ATP | ATP + Reduced thioredoxin -> DATP + H2O + Oxidized thioredoxin | cytosol | 1.17.4.2 | WP_089279277.1 | -
Ribonucleoside triphosphate reductase  GTP | GTP + Reduced thioredoxin -> DGTP + H2O + Oxidized thioredoxin | cytosol | 1.17.4.2 | WP_089279277.1 | -